Enzyme classification > EC_2 transferases > EC_2.1 transferase transferring one-carbon group
Phyllostachys edulis, MapMan bin assignment (PLAZA 5.0)

Identifier: 50.2.1
Parent bin: Enzyme classification > EC_2 transferases

Genes assigned to this bin (86):
- PH02Gene02008
- PH02Gene05241
- PH02Gene05243
- PH02Gene06544
- PH02Gene06547
- PH02Gene07287
- PH02Gene07335
- PH02Gene07903
- PH02Gene07982
- PH02Gene07983
- PH02Gene07984
- PH02Gene07985
- PH02Gene07986
- PH02Gene07987
- PH02Gene08152
- PH02Gene09554
- PH02Gene10526
- PH02Gene10544
- PH02Gene10545
- PH02Gene10547
- PH02Gene12066
- PH02Gene14552
- PH02Gene14683
- PH02Gene15321
- PH02Gene15796
- PH02Gene16437
- PH02Gene17556
- PH02Gene19038
- PH02Gene19510
- PH02Gene19517
- PH02Gene20255
- PH02Gene21172
- PH02Gene21494
- PH02Gene22282
- PH02Gene22544
- PH02Gene24614
- PH02Gene24615
- PH02Gene25725
- PH02Gene26804
- PH02Gene27468
- PH02Gene27593
- PH02Gene27721
- PH02Gene28125
- PH02Gene28782
- PH02Gene28806
- PH02Gene28807
- PH02Gene28912
- PH02Gene30156
- PH02Gene30569
- PH02Gene31611
- PH02Gene32257
- PH02Gene34144
- PH02Gene34364
- PH02Gene34735
- PH02Gene34737
- PH02Gene34738
- PH02Gene35366
- PH02Gene35698
- PH02Gene35701
- PH02Gene35953
- PH02Gene35955
- PH02Gene38038
- PH02Gene38631
- PH02Gene39218
- PH02Gene39260
- PH02Gene39261
- PH02Gene40191
- PH02Gene41244
- PH02Gene42676
- PH02Gene42942
- PH02Gene44839
- PH02Gene44840
- PH02Gene45155
- PH02Gene46153
- PH02Gene46154
- PH02Gene46240
- PH02Gene46922
- PH02Gene46923
- PH02Gene48016
- PH02Gene48017
- PH02Gene48018
- PH02Gene48266
- PH02Gene48578
- PH02Gene49588
- PH02Gene50397
- PH02Gene51393
